EMBL GEMs Hyphomonas adhaerens MHS 3: Lysine metabolism
Organism: Hyphomonas adhaerens MHS 3
6 reactions and 7 genes.
The model file names no subsystems; reactions are grouped by the subsystem or pathway that their identifiers have in BiGG, VMH, KEGG or MetaCyc, so a group may be only a fragment of its pathway.

- L-Lysine + O2 => CO2 + H+ + H2O + 5-Aminopentanamide in the cytosol. Lysine oxygenase (EC 1.13.12.2), encoded by WP_035574185.1.
- H2O + 5-Aminopentanamide => 5-Aminopentanoate + Ammonia in the cytosol. APENTAMAH (EC 3.5.1.30), encoded by WP_084331890.1.
- 2-Oxoglutarate + 5-Aminopentanoate <=> L-Glutamate + 5-Oxopentanoate in the cytosol. 5-aminopentanoate:2-oxoglutarate aminotransferase (EC 2.6.1.48), encoded by WP_035571008.1.
- H2O + Nicotinamide adenine dinucleotide + 5-Oxopentanoate => 2 H+ + Nicotinamide adenine dinucleotide - reduced + Glutarate in the cytosol. Glutarate-semialdehyde:NAD+ oxidoreductase (EC 1.2.1.20), encoded by WP_035569491.1 or WP_035571007.1 or WP_035571177.1.
- ATP + Coenzyme A + Glutarate => ADP + Phosphate + Glutaryl-CoA in the cytosol. Glutaryl-CoA synthetase (EC 6.2.1.6), encoded by WP_035570176.1.
- Flavin adenine dinucleotide oxidized + H+ + Glutaryl-CoA => Crotonoyl-CoA + CO2 + Flavin adenine dinucleotide reduced in the cytosol. Glutaryl-CoA dehydrogenase (citosol) (EC 1.3.99.7), no gene assigned.

Genes: WP_084331890.1, WP_035571008.1, WP_035570176.1, WP_035574185.1, WP_035569491.1, WP_035571007.1, WP_035571177.1